Organism: Cucumis sativus

Inferred computationally, by protein orthology, from the curated rice pathway; names of forms and residue numbers follow that pathway's proteins.

Steps:

Step 1: thiosulfate+hydrogen cyanide->sulfite+thiocyanate
HCN + thiosulfate -> H2SO3 + thiocyanate
Compartment: cytosol
Enzyme or catalyst: LOC101220393, thiosulfate-cyanide sulfurtransferase activity (EC 2.8.1.1)
Where:
  HCN = hydrogen cyanide
  H2SO3 = sulfurous acid

Members (1): LOC101220393

Name of the pathway: Thiosulfate disproportionation III (rhodanese)
Plant Reactome R-CSA-1119581; GO: sulfur compound metabolic process (GO:0006790)

Part of: Inorganic nutrients metabolism